Pathway: Glycerophospholipid metabolism - Diaphorobacter sp. HDW4A
KEGG pathway dih00564
Organism: Diaphorobacter sp. HDW4A (Prokaryotes > Bacteria > Betaproteobacteria > Diaphorobacter)
Derived from the reference map by orthology, which does not show that the pathway is active here.
Class: Metabolism > Lipid metabolism

[Phosphatidylethanolamine (PE) biosynthesis, PA => PS => PE (module M00093, complete in this genome)]
Step 1: Phosphatidate => CDP-diacylglycerol. CTP + Phosphatidate <=> Diphosphate + CDP-diacylglycerol (R01799, EC 2.7.7.41). Catalysed by phosphatidate cytidylyltransferase: G7047_20705, G7047_12720.
Step 2: CDP-diacylglycerol => Phosphatidylserine. CDP-diacylglycerol + L-Serine <=> CMP + Phosphatidylserine (R01800, EC 2.7.8.8). Catalysed by CDP-diacylglycerol---serine O-phosphatidyltransferase: pssA (G7047_23870).
Step 3: Phosphatidylserine => Phosphatidylethanolamine. Phosphatidylserine <=> Phosphatidylethanolamine + CO2 (R02055, EC 4.1.1.65). Catalysed by phosphatidylserine decarboxylase: psd (G7047_05850).

[Further reactions]
* 1,2-Diacyl-sn-glycerol => Phosphatidate. ATP + 1,2-Diacyl-sn-glycerol <=> ADP + Phosphatidate (R02240, EC 2.7.1.107). Catalysed by diacylglycerol kinase (ATP): G7047_25375, G7047_07535.
* Phosphatidylcholine => 1-Acyl-sn-glycero-3-phosphocholine. Phosphatidylcholine + H2O <=> 1-Acyl-sn-glycero-3-phosphocholine + Fatty acid (R01315, EC 3.1.1.4). Catalysed by phospholipase A1/A2: G7047_27145.
* Phosphatidylcholine => 2-Acyl-sn-glycero-3-phosphocholine. Phosphatidylcholine + H2O <=> 2-Acyl-sn-glycero-3-phosphocholine + Fatty acid (R01316, EC 3.1.1.32). Catalysed by phospholipase A1/A2: G7047_27145.
* sn-Glycero-3-phosphocholine => sn-Glycerol 3-phosphate + Choline. sn-Glycero-3-phosphocholine + H2O <=> Choline + sn-Glycerol 3-phosphate (R01030, EC 3.1.4.46). Catalysed by glycerophosphoryl diester phosphodiesterase: ugpQ (G7047_17030), G7047_24425.
* sn-Glycerol 3-phosphate <=> Glycerone phosphate. sn-Glycerol 3-phosphate + NAD+ <=> Glycerone phosphate + NADH + H+ (R00842, EC 1.1.1.94). Catalysed by glycerol-3-phosphate dehydrogenase (NAD(P)+): G7047_28985.
* 1-Acyl-sn-glycerol 3-phosphate => Phosphatidate. Phosphatidate + CoA <=> 1-Acyl-sn-glycerol 3-phosphate + Acyl-CoA (R02241, EC 2.3.1.51). Catalysed by 1-acyl-sn-glycerol-3-phosphate acyltransferase: G7047_19605, G7047_28440.
* sn-Glycerol 3-phosphate <=> Glycerone phosphate. sn-Glycerol 3-phosphate + NADP+ <=> Glycerone phosphate + NADPH + H+ (R00844, EC 1.1.1.94). Catalysed by glycerol-3-phosphate dehydrogenase (NAD(P)+): G7047_28985.
* sn-Glycerol 3-phosphate <=> Glycerone phosphate. sn-Glycerol 3-phosphate + FAD <=> Glycerone phosphate + FADH2 (R00848, EC 1.1.5.3). Catalysed by glycerol-3-phosphate dehydrogenase: G7047_20545, G7047_28770.
* sn-Glycerol 3-phosphate => 1-Acyl-sn-glycerol 3-phosphate. Acyl phosphate + sn-Glycerol 3-phosphate <=> 1-Acyl-sn-glycerol 3-phosphate + Orthophosphate (R12241, EC 2.3.1.275). Catalysed by acyl phosphate:glycerol-3-phosphate acyltransferase: plsY (G7047_14125).
* Phosphatidylserine => 2-Acyl-sn-glycero-3-phosphoserine. Phosphatidylserine + H2O <=> 2-Acyl-sn-glycero-3-phosphoserine + Fatty acid (R04034, EC 3.1.1.32). Catalysed by phospholipase A1/A2: G7047_27145.
* Phosphatidylethanolamine => 1-Acyl-sn-glycero-3-phosphoethanolamine. Phosphatidylethanolamine + H2O <=> 1-Acyl-sn-glycero-3-phosphoethanolamine + Fatty acid (R02053, EC 3.1.1.4). Catalysed by phospholipase A1/A2: G7047_27145.
* sn-Glycero-3-phosphoethanolamine => Ethanolamine + sn-Glycerol 3-phosphate. sn-Glycero-3-phosphoethanolamine + H2O <=> Ethanolamine + sn-Glycerol 3-phosphate (R01470, EC 3.1.4.46). Catalysed by glycerophosphoryl diester phosphodiesterase: ugpQ, G7047_24425.
* Phosphatidylethanolamine => 2-Acyl-sn-glycero-3-phosphoethanolamine. Phosphatidylethanolamine + H2O <=> 2-Acyl-sn-glycero-3-phosphoethanolamine + Fatty acid (R02054, EC 3.1.1.32). Catalysed by phospholipase A1/A2: G7047_27145.
* CDP-diacylglycerol => Phosphatidylglycerophosphate. CDP-diacylglycerol + sn-Glycerol 3-phosphate <=> CMP + Phosphatidylglycerophosphate (R01801, EC 2.7.8.5). Catalysed by CDP-diacylglycerol---glycerol-3-phosphate 3-phosphatidyltransferase: pgsA (G7047_04560).
* Phosphatidylglycerophosphate => Phosphatidylglycerol. Phosphatidylglycerophosphate + H2O <=> Phosphatidylglycerol + Orthophosphate (R02029, EC 3.1.3.27). Catalysed by phosphatidylglycerophosphatase A: G7047_20835.
* Phosphatidylglycerol => Cardiolipin. 2 Phosphatidylglycerol <=> Cardiolipin + Glycerol (R07390, EC 2.7.8.-). Catalysed by cardiolipin synthase A/B: clsB (G7047_16895), cls (G7047_27735), G7047_28475, G7047_09255.
* Phosphatidylglycerol => Cardiolipin. Phosphatidylglycerol + Phosphatidylethanolamine <=> Cardiolipin + Ethanolamine (R11062, EC 2.7.8.-). Catalysed by cardiolipin synthase C: G7047_15050, G7047_01605.

[Modules complete in this genome]
* Phosphatidylethanolamine (PE) biosynthesis, PA => PS => PE (M00093)
